Lysine degradation - Rhipicephalus sanguineus (brown dog tick)
KEGG pathway rsan00310
Organism: Rhipicephalus sanguineus (brown dog tick) (Eukaryotes > Animals > other Arthropods > Chelicerates)
Genes are placed on KEGG's reference pathway by orthology. The organism may not use every step.
Class: Metabolism > Amino acid metabolism

Lysine degradation, lysine => saccharopine => acetoacetyl-CoA (module M00032, partly present):
1) L-Lysine => N6-(L-1,3-Dicarboxypropyl)-L-lysine. N6-(L-1,3-Dicarboxypropyl)-L-lysine + NADP+ + H2O <=> L-Lysine + 2-Oxoglutarate + NADPH + H+ (R00716, EC 1.5.1.8). Catalysed by alpha-aminoadipic semialdehyde synthase: LKRSDH (119406956).
2) N6-(L-1,3-Dicarboxypropyl)-L-lysine <=> L-2-Aminoadipate 6-semialdehyde. N6-(L-1,3-Dicarboxypropyl)-L-lysine + NAD+ + H2O <=> L-Glutamate + L-2-Aminoadipate 6-semialdehyde + NADH + H+ (R02313, EC 1.5.1.9). Catalysed by alpha-aminoadipic semialdehyde synthase: LKRSDH.
3) L-2-Aminoadipate 6-semialdehyde => L-2-Aminoadipate. L-2-Aminoadipate 6-semialdehyde + NAD+ + H2O <=> L-2-Aminoadipate + NADH + H+ (R03102, EC 1.2.1.31). Catalysed by aldehyde dehydrogenase family 7 member A1: Aldh7A1 (119389294). Alternatively: L-2-Aminoadipate 6-semialdehyde + NADP+ + H2O <=> L-2-Aminoadipate + NADPH + H+ (R03103, EC 1.2.1.31). Catalysed by aldehyde dehydrogenase family 7 member A1: Aldh7A1.
4) L-2-Aminoadipate <=> 2-Oxoadipate. Reaction R01939. No gene is listed for this step.
5) 2-Oxoadipate + Enzyme N6-(lipoyl)lysine => [Dihydrolipoyllysine-residue succinyltransferase] S-glutaryldihydrolipoyllysine. 2-Oxoadipate + Enzyme N6-(lipoyl)lysine <=> [Dihydrolipoyllysine-residue succinyltransferase] S-glutaryldihydrolipoyllysine + CO2 (R01940, EC 1.2.4.-). Catalysed by 2-oxoadipate dehydrogenase E1 component: 119375605. Alternatively: 2-Oxoadipate + Thiamin diphosphate <=> 4-Carboxy-1-hydroxybutyryl-ThPP + CO2 (R13166, EC 1.2.4.-). Catalysed by 2-oxoadipate dehydrogenase E1 component: 119375605. Then: 4-Carboxy-1-hydroxybutyryl-ThPP + Enzyme N6-(lipoyl)lysine <=> [Dihydrolipoyllysine-residue succinyltransferase] S-glutaryldihydrolipoyllysine + Thiamin diphosphate (R13167, EC 1.2.4.-). Catalysed by 2-oxoadipate dehydrogenase E1 component: 119375605.
6) [Dihydrolipoyllysine-residue succinyltransferase] S-glutaryldihydrolipoyllysine => Glutaryl-CoA. Glutaryl-CoA + Enzyme N6-(dihydrolipoyl)lysine <=> CoA + [Dihydrolipoyllysine-residue succinyltransferase] S-glutaryldihydrolipoyllysine (R02571, EC 2.3.1.61). Catalysed by 2-oxoglutarate dehydrogenase E2 component (dihydrolipoamide succinyltransferase): 119374171.
- Alternative to steps 5-6: 2-Oxoadipate => Glutaryl-CoA. 2-Oxoadipate + CoA + NAD+ <=> Glutaryl-CoA + CO2 + NADH + H+ (R01933, EC 1.2.1.-). Catalysed by dihydrolipoyl dehydrogenase: 119396532; 2-oxoglutarate dehydrogenase E2 component (dihydrolipoamide succinyltransferase): 119374171; 2-oxoadipate dehydrogenase E1 component: 119375605.
7) New starting compound: Enzyme N6-(dihydrolipoyl)lysine => Enzyme N6-(lipoyl)lysine. Enzyme N6-(dihydrolipoyl)lysine + NAD+ <=> Enzyme N6-(lipoyl)lysine + NADH + H+ (R07618, EC 1.8.1.4). Catalysed by dihydrolipoyl dehydrogenase: 119396532.
8) From the product of step 6: Glutaryl-CoA => Crotonoyl-CoA. Glutaryl-CoA + Electron-transferring flavoprotein <=> Crotonoyl-CoA + Reduced electron-transferring flavoprotein + CO2 (R02488, EC 1.3.8.6). Catalysed by glutaryl-CoA dehydrogenase: 119391000.
9) Crotonoyl-CoA => (S)-3-Hydroxybutanoyl-CoA. (S)-3-Hydroxybutanoyl-CoA <=> Crotonoyl-CoA + H2O (R03026, EC 4.2.1.17). Catalysed by enoyl-CoA hydratase: 119400416; enoyl-CoA hydratase / long-chain 3-hydroxyacyl-CoA dehydrogenase: Mtpalpha (119372045).
10) (S)-3-Hydroxybutanoyl-CoA <=> Acetoacetyl-CoA. (S)-3-Hydroxybutanoyl-CoA + NAD+ <=> Acetoacetyl-CoA + NADH + H+ (R01975, EC 1.1.1.35). Catalysed by 3-hydroxyacyl-CoA dehydrogenase: 119377897, 119400118.

Further reactions:
- Acetoacetyl-CoA => Acetyl-CoA. 2 Acetyl-CoA <=> CoA + Acetoacetyl-CoA (R00238, EC 2.3.1.9). Catalysed by acetyl-CoA C-acetyltransferase: 119396117, 119396118, 119405312.
- Protein lysine => Procollagen 5-hydroxy-L-lysine. Protein lysine + 2-Oxoglutarate + Oxygen <=> Procollagen 5-hydroxy-L-lysine + Succinate + CO2 (R03376, EC 1.14.11.4). Catalysed by lysyl hydroxylase/galactosyltransferase/glucosyltransferase: Plod (119389743).
- Procollagen 5-hydroxy-L-lysine => 5-(D-Galactosyloxy)-L-lysine-procollagen. UDP-alpha-D-galactose + Procollagen 5-hydroxy-L-lysine <=> UDP + 5-(D-Galactosyloxy)-L-lysine-procollagen (R03380, EC 2.4.1.50). Catalysed by collagen beta-1,O-galactosyltransferase: 119399101; lysyl hydroxylase/galactosyltransferase/glucosyltransferase: Plod.
- L-Hydroxylysine => 5-Phosphooxy-L-lysine. GTP + L-Hydroxylysine <=> GDP + 5-Phosphooxy-L-lysine (R03378, EC 2.7.1.81). Catalysed by hydroxylysine kinase: 119395684.
- Protein lysine => Protein N6-methyl-L-lysine. Protein lysine + S-Adenosyl-L-methionine <=> Protein N6-methyl-L-lysine + S-Adenosyl-L-homocysteine (R03875, EC 2.1.1.354, 2.1.1.355, 2.1.1.356, 2.1.1.357, 2.1.1.359, 2.1.1.360, 2.1.1.361, 2.1.1.367, 2.1.1.60). Catalysed by [histone H3]-lysine4 N-trimethyltransferase MLL1: 119394032; [histone H3]-lysine4 N-trimethyltransferase MLL3: 119394232; [histone H3]-lysine4 N-trimethyltransferase MLL5: 119372459; [histone H3]-lysine9 N-trimethyltransferase SUV39H: 119407017; [histone H3]-lysine9 N-trimethyltransferase EHMT: G9a (119405066); [histone H3]-lysine4 N-trimethyltransferase SETD1: Set1 (119390250); [histone H3]-lysine36 N-trimethyltransferase: Set2 (119385912); [histone H3]-lysine36 N-dimethyltransferase NSD2: 119379034; [histone H3]-lysine4/36 N-trimethyltransferase SMYD: 119397414, 119399725; [histone H3]-lysine79 N-trimethyltransferase: 119405234; [histone H4]-lysine20 N-methyltransferase SETD8: Set8 (119390239); [histone H3]-lysine27 N-trimethyltransferase EZH2: E(z) (119378928); [histone H3]-lysine36 N-dimethyltransferase SETMAR: 119395708; calmodulin-lysine N-methyltransferase: 119401210; [histone H3]-lysine9 N-methyltransferase: 119389430.
- Protein N6-methyl-L-lysine => Protein N6,N6-dimethyl-L-lysine. S-Adenosyl-L-methionine + Protein N6-methyl-L-lysine <=> S-Adenosyl-L-homocysteine + Protein N6,N6-dimethyl-L-lysine (R04866, EC 2.1.1.354, 2.1.1.355, 2.1.1.356, 2.1.1.357, 2.1.1.359, 2.1.1.360, 2.1.1.362, 2.1.1.60). Catalysed by [histone H3]-lysine4 N-trimethyltransferase MLL1: 119394032; [histone H3]-lysine4 N-trimethyltransferase MLL3: 119394232; [histone H3]-lysine4 N-trimethyltransferase MLL5: 119372459; [histone H3]-lysine9 N-trimethyltransferase SUV39H: 119407017; [histone H3]-lysine9 N-trimethyltransferase EHMT: G9a; [histone H3]-lysine4 N-trimethyltransferase SETD1: Set1; [histone H3]-lysine36 N-trimethyltransferase: Set2; [histone H3]-lysine36 N-dimethyltransferase NSD2: 119379034; [histone H3]-lysine4/36 N-trimethyltransferase SMYD: 119397414, 119399725; [histone H3]-lysine79 N-trimethyltransferase: 119405234; [histone H4]-N-methyl-L-lysine20 N-methyltransferase: Hmt4-20 (119383577); [histone H3]-lysine27 N-trimethyltransferase EZH2: E(z); [histone H3]-lysine36 N-dimethyltransferase SETMAR: 119395708; calmodulin-lysine N-methyltransferase: 119401210.
- Protein N6,N6-dimethyl-L-lysine => Protein N6,N6,N6-trimethyl-L-lysine. S-Adenosyl-L-methionine + Protein N6,N6-dimethyl-L-lysine <=> S-Adenosyl-L-homocysteine + Protein N6,N6,N6-trimethyl-L-lysine (R04867, EC 2.1.1.354, 2.1.1.355, 2.1.1.356, 2.1.1.359, 2.1.1.360, 2.1.1.366, 2.1.1.60). Catalysed by [histone H3]-lysine4 N-trimethyltransferase MLL1: 119394032; [histone H3]-lysine4 N-trimethyltransferase MLL3: 119394232; [histone H3]-lysine4 N-trimethyltransferase MLL5: 119372459; [histone H3]-lysine9 N-trimethyltransferase SUV39H: 119407017; [histone H3]-lysine9 N-trimethyltransferase EHMT: G9a; [histone H3]-N6,N6-dimethyl-lysine9 N-methyltransferase: egg (119383419); [histone H3]-lysine4 N-trimethyltransferase SETD1: Set1; [histone H3]-lysine36 N-trimethyltransferase: Set2; [histone H3]-lysine36 N-dimethyltransferase NSD2: 119379034; [histone H3]-lysine4/36 N-trimethyltransferase SMYD: 119397414, 119399725; [histone H3]-lysine79 N-trimethyltransferase: 119405234; [histone H3]-lysine27 N-trimethyltransferase EZH2: E(z); calmodulin-lysine N-methyltransferase: 119401210.
- N6,N6,N6-Trimethyl-L-lysine => (3S)-3-Hydroxy-N6,N6,N6-trimethyl-L-lysine. N6,N6,N6-Trimethyl-L-lysine + 2-Oxoglutarate + Oxygen <=> (3S)-3-Hydroxy-N6,N6,N6-trimethyl-L-lysine + Succinate + CO2 (R03451, EC 1.14.11.8). Catalysed by trimethyllysine dioxygenase: 119393929.
- 4-Trimethylammoniobutanal => 4-Trimethylammoniobutanoate. 4-Trimethylammoniobutanal + NAD+ + H2O <=> 4-Trimethylammoniobutanoate + NADH + H+ (R03283, EC 1.2.1.3, 1.2.1.47). Catalysed by aldehyde dehydrogenase (NAD+): 119376462, 119388345, 119403482, 119405098; aldehyde dehydrogenase family 9 member A1: 119387793, 119397029; aldehyde dehydrogenase family 7 member A1: Aldh7A1.
- 4-Trimethylammoniobutanoate => Carnitine. 4-Trimethylammoniobutanoate + 2-Oxoglutarate + Oxygen <=> Carnitine + Succinate + CO2 (R02397, EC 1.14.11.1). Catalysed by gamma-butyrobetaine dioxygenase: 119383983.
